ELFN2
Organism: Homo sapiens
Evidence: text mining, prediction, high-throughput screens or automatic expansion of pathway diagrams; not curated as such by hand
Identifier: Q5R3F8
Protein name: Protein phosphatase 1 regulatory subunit 29

Text-mined or predicted regulation:
1. Transcription factors without a cited paper, each regulates transcription of ELFN2: CEBPA, CTCF, EGR1, ESR1, FOS, MITF, STAT1, TFAP2C, TP53 [PAZAR, DoRothEA confidence D]; ESR2, MBD2, USF1, ZC3H8, ZNF92 [ReMap, DoRothEA confidence D]; ZNF263 [HOCOMOCO, PAZAR, DoRothEA confidence C]